Fatty acid biosynthesis in Actinomadura montaniterrae

Class: Lipid metabolism. Proteins placed by automatic annotation (unreviewed entries).

Member: beta-ketoacyl-[acyl-carrier-protein] synthase III (EC 2.3.1.180). Genes: fabH (F9B16_32790, A0A6L3VN14)
  malonyl-[ACP] + acetyl-CoA + H(+) = 3-oxobutanoyl-[ACP] + CO2 + CoA [RHEA:12080]
Member: beta-ketoacyl-[acyl-carrier-protein] synthase I (EC 2.3.1.41); beta-ketoacyl-[acyl-carrier-protein] synthase II (EC 2.3.1.179). Genes: F9B16_32780 (A0A6L3VM55)
  a fatty acyl-[ACP] + malonyl-[ACP] + H(+) = a 3-oxoacyl-[ACP] + holo-[ACP] + CO2 [RHEA:22836]
  (9Z)-hexadecenoyl-[ACP] + malonyl-[ACP] + H(+) = 3-oxo-(11Z)-octadecenoyl-[ACP] + holo-[ACP] + CO2 [RHEA:55040]
Other members. Genes: acpP (F9B16_32785, A0A6L3VPM9), F9B16_21600 (A0A6L3VTW5), F9B16_02070 (A0A6L3W5F5)
